Sulfur relay system - Pandoraea fibrosis
KEGG pathway pfib04122
Organism: Pandoraea fibrosis (Prokaryotes > Bacteria > Betaproteobacteria > Pandoraea)
Derived from the reference map by orthology, which does not show that the pathway is active here.
Class: Genetic Information Processing > Folding, sorting and degradation

Ubiquitin and ubiquitin-like proteins (Ubls) are signalling messengers that control many cellular functions, such as cell proliferation, apoptosis, and DNA repair. It is suggested that Ub-protein modification evolved from prokaryotic sulfurtransfer systems. Molybdenum cofactor (Moco) and thiamin are sulfur-containing cofactors whose biosynthesis includes a key sulfur transfer step that uses unique sulfur carrier proteins, MoaD and ThiS. Ubiquitin, MoaD, and ThiS are all structurally related proteins whose C-termini are activated through adenylation by homologous E1-like enzymes. s2T biosynthesis may share similar chemistry with Moco and thiamin synthesis. In Saccharomyces cerevisiae, Urm1 and Uba4 function as part of a ubl protein conjugation system, though they have sequence homology to bacterial sulfur-transfer enzymes and the ability to function in sulfur transfer.

Interactions and regulation (reference wiring, genes placed by orthology)
  PI93_001570 [iscS]/PI93_018735 [iscS]/PI93_019760 [iscS] activates PI93_012060 [TST]/PI93_020720 [TST].
  PI93_001570 [iscS]/PI93_018735 [iscS]/PI93_019760 [iscS] activates PI93_011995 [tusA].
  moaD/PI93_017360 [moaD] binds moeB.
  moaD/PI93_017360 [moaD] activates moaE.
  PI93_001570 [iscS]/PI93_018735 [iscS]/PI93_019760 [iscS] activates moeB.

Genes
  PI93_001570: aminotransferase class V-fold PLP-dependent enzyme [K04487; EC 2.8.1.7]
  PI93_018735: IscS subfamily cysteine desulfurase [K04487; EC 2.8.1.7]
  PI93_019760: IscS subfamily cysteine desulfurase [K04487; EC 2.8.1.7]
  PI93_012060: sulfurtransferase [K01011; EC 2.8.1.1, 2.8.1.2]
  PI93_020720: sulfurtransferase [K01011; EC 2.8.1.1, 2.8.1.2]
  PI93_011995: response regulator SirA [K04085; EC 2.8.1.-]
  mnmA (PI93_004230): tRNA 2-thiouridine(34) synthase MnmA [K00566; EC 2.8.1.13]
  moaE (PI93_016820): molybdopterin synthase catalytic subunit MoaE [K03635; EC 2.8.1.12]
  moaA (PI93_007765): GTP 3',8-cyclase MoaA [K03639; EC 4.1.99.22]
  moaD (PI93_016825): molybdopterin converting factor subunit 1 [K03636]
  PI93_017360: MoaD/ThiS family protein [K03636]
  moeB (PI93_002350): molybdopterin-synthase adenylyltransferase MoeB [K21029; EC 2.7.7.80]
  moaC (PI93_009925): cyclic pyranopterin monophosphate synthase MoaC [K03637; EC 4.6.1.17]
  PI93_019065: molybdopterin adenylyltransferase [K03831; EC 2.7.7.75]
  thiS (PI93_005350): sulfur carrier protein ThiS [K03154]
